MapMan bin: Carbohydrate metabolism > plastidial glycolysis > phosphoglycerate mutase
Species: Musa acuminata
Database: MapMan bin assignment (PLAZA 5.0)
Identifier: 3.12.6
Parent bin: Carbohydrate metabolism > plastidial glycolysis

Genes assigned to this bin (2):
- Ma03_g04300
- Ma05_g04090
